# RNA processing > pre-mRNA splicing > spliceosome assembly and disassembly > Intron-Lariat Spliceosome (ILS) complex > component ILP1

Organism: Elaeis guineensis
Source: MapMan bin assignment (PLAZA 5.0)

Genes assigned to this bin (3):
- p5.00_sc00048_p0028
- p5.00_sc00346_p0012
- p5.00_sc00346_p0013

Identifier: 16.2.7.3.1
Parent bin: RNA processing > pre-mRNA splicing > spliceosome assembly and disassembly > Intron-Lariat Spliceosome (ILS) complex
